FMN biosynthesis in Chryseobacterium artocarpi

Class: Cofactor biosynthesis. Proteins placed by automatic annotation (unreviewed entries).

Sub-pathway: FMN from riboflavin (ATP route)
Step 1 of 1: riboflavin kinase (EC 2.7.1.26); FAD synthase (EC 2.7.7.2). Genes: BBI01_07875 (A0A1B8ZKH1)
  riboflavin + ATP = FMN + ADP + H(+) [RHEA:14357]
  FMN + ATP + H(+) = FAD + diphosphate [RHEA:17237]
